Organism: Novosphingobium lindaniclasticum LE124. Proteins placed by automatic annotation (unreviewed entries).

Sub-pathway: FMN from riboflavin (ATP route)
Step 1 of 1: riboflavin kinase (EC 2.7.1.26); FAD synthase (EC 2.7.7.2). Genes: L284_16790 (T0HEF5)
  riboflavin + ATP = FMN + ADP + H(+) [RHEA:14357]
  FMN + ATP + H(+) = FAD + diphosphate [RHEA:17237]

Pathway: FMN biosynthesis (cofactor biosynthesis) in Novosphingobium lindaniclasticum LE124.
